# Drug metabolism - cytochrome P450 - Anoplopoma fimbria (sablefish)
KEGG pathway afb00982
Organism: Anoplopoma fimbria (sablefish) (Eukaryotes > Animals > Fishes > other Teleostei)
Derived from the reference map by orthology, which does not show that the pathway is active here.
Class: Metabolism > Xenobiotics biodegradation and metabolism

## Reactions
* Morphine (BAN) => Morphine-3-glucuronide. Morphine + UDP-glucuronate <=> Morphine-3-glucuronide + UDP (R08262, EC 2.4.1.17). Catalysed by glucuronosyltransferase: 129099821, 129100466, 129090983, ugt2b3 (129101044), 129101292, 129101293, 129112942, ugt5d1 (129113205), 129102746, 129107703, 129107710, ugt5g1 (129093656), 129104478, ugt5c1 (129099575).
* Morphine (BAN) => Morphine-6-glucuronide. Morphine + UDP-glucuronate <=> Morphine-6-glucuronide + UDP (R08263, EC 2.4.1.17). Catalysed by glucuronosyltransferase: 129099821, 129100466, 129090983, ugt2b3, 129101292, 129101293, 129112942, ugt5d1, 129102746, 129107703, 129107710, ugt5g1, 129104478, ugt5c1.
* Codeine (USP) => Codeine-6-glucuronide. UDP-glucuronate + Codeine <=> UDP + Codeine-6-glucuronide (R08261, EC 2.4.1.17). Catalysed by glucuronosyltransferase: 129099821, 129100466, 129090983, ugt2b3, 129101292, 129101293, 129112942, ugt5d1, 129102746, 129107703, 129107710, ugt5g1, 129104478, ugt5c1.
* Tamoxifen (INN) => Tamoxifen N-oxide. Tamoxifen + Oxygen + NADPH + H+ <=> Tamoxifen N-oxide + NADP+ + H2O (R08266, EC 1.14.13.8). Catalysed by dimethylaniline monooxygenase (N-oxide forming) / hypotaurine monooxygenase: 129094135, 129094137, 129094138, 129094140, 129094141.
* Aldophosphamide => 4-Glutathionyl cyclophosphamide. Aldophosphamide + Glutathione <=> 4-Glutathionyl cyclophosphamide + H2O (R08280, EC 2.5.1.18). Catalysed by glutathione S-transferase: 129099543, gstt1a (129101273), gstt2 (129101458), 129112548, 129096762, 129096818, gsta.1 (129091963), 129092033, 129097028, mgst3a (129114848), mgst3b (129103540); glutathione S-transferase kappa 1: 129109575.
* Aldophosphamide => Alcophosphamide. Aldophosphamide + NADH + H+ <=> Alcophosphamide + NAD+ (R08281, EC 1.1.1.1). Catalysed by S-(hydroxymethyl)glutathione dehydrogenase / alcohol dehydrogenase: 129090584, 129090585, 129102985, 129102986, 129103070, 129103125, 129103445.
* Aldophosphamide => Carboxyphosphamide. Aldophosphamide + NAD+ + H2O <=> Carboxyphosphamide + NADH + H+ (R08282, EC 1.2.1.5). Catalysed by aldehyde dehydrogenase (NAD(P)+): aldh3b4 (129101678), aldh3b1 (129099140).
* Aldophosphamide => Carboxyphosphamide. Aldophosphamide + NADP+ + H2O <=> Carboxyphosphamide + NADPH + H+ (R08283, EC 1.2.1.5). Catalysed by aldehyde dehydrogenase (NAD(P)+): aldh3b4, aldh3b1.
* 2-Phenyl-1,3-propanediol monocarbamate => 3-Carbamoyl-2-phenylpropionaldehyde. 2-Phenyl-1,3-propanediol monocarbamate + NAD+ <=> 3-Carbamoyl-2-phenylpropionaldehyde + NADH + H+ (R08306, EC 1.1.1.1). Catalysed by S-(hydroxymethyl)glutathione dehydrogenase / alcohol dehydrogenase: 129090584, 129090585, 129102985, 129102986, 129103070, 129103125, 129103445.
* 3-Carbamoyl-2-phenylpropionaldehyde => 3-Carbamoyl-2-phenylpropionic acid. 3-Carbamoyl-2-phenylpropionaldehyde + NAD+ + H2O <=> 3-Carbamoyl-2-phenylpropionic acid + NADH + H+ (R08307, EC 1.2.1.5). Catalysed by aldehyde dehydrogenase (NAD(P)+): aldh3b4, aldh3b1.
* 4-Hydroxy-5-phenyltetrahydro-1,3-oxazin-2-one => 5-Phenyl-1,3-oxazinane-2,4-dione. 4-Hydroxy-5-phenyltetrahydro-1,3-oxazin-2-one + NAD+ <=> 5-Phenyl-1,3-oxazinane-2,4-dione + NADH + H+ (R08310, EC 1.1.1.1). Catalysed by S-(hydroxymethyl)glutathione dehydrogenase / alcohol dehydrogenase: 129090584, 129090585, 129102985, 129102986, 129103070, 129103125, 129103445.
* Didemethylcitalopram => Citalopram aldehyde. Didemethylcitalopram + H2O + Oxygen <=> Citalopram aldehyde + Ammonia + Hydrogen peroxide (R08348, EC 1.4.3.4). Catalysed by monoamine oxidase: maoa (129104820), si:ch211-127i16.2 (129102531).
* Citalopram aldehyde => Citalopram propionic acid. Citalopram aldehyde + H2O + Oxygen <=> Citalopram propionic acid + Hydrogen peroxide (R08349, EC 1.2.3.1). Catalysed by aldehyde oxidase: aox6 (129111600).
* Demethylcitalopram => Citalopram aldehyde. Demethylcitalopram + Oxygen + H2O <=> Citalopram aldehyde + Methylamine + Hydrogen peroxide (R08347, EC 1.4.3.4). Catalysed by monoamine oxidase: maoa, si:ch211-127i16.2.
* Citalopram (USP/INN) => Citalopram aldehyde. Citalopram + Oxygen + H2O <=> Citalopram aldehyde + Dimethylamine + Hydrogen peroxide (R08346, EC 1.4.3.4). Catalysed by monoamine oxidase: maoa, si:ch211-127i16.2.

## Compounds on the reference map, across all species
Acrolein; Morphine; Hydroxytamoxifen; Codeine; Chloroacetaldehyde; Carbamazepine; Ifosfamide; Lidocaine; Tamoxifen; Methadone; Valproic acid; Oxcarbazepine; 10-Hydroxycarbazepine; Dihydroxycarbazepine; Carbamazepine-10,11-epoxide; Felbamate; Citalopram; 4-Hydroxycyclophosphamide; 4-Ketocyclophosphamide; Aldophosphamide; Carboxyphosphamide; Phosphoramide mustard; Cyclophosphamide; Levomethadyl acetate; 2,6-Dimethylaniline; 4-Glutathionyl cyclophosphamide; Normorphine; alpha-Hydroxytamoxifen; Tamoxifen N-oxide; N-Desmethyltamoxifen; Endoxifen; N,N-Didesmethyltamoxifen; alpha-Hydroxy-N-desmethyltamoxifen; Dechloroethylcyclophosphamide; Alcophosphamide; Nornitrogen mustard; 4-Hydroxyifosfamide; 4-Ketoifosfamide; 2-Dechloroethylifosfamide; Aldoifosfamide; Carboxyifosfamide; Alcoifosfamide; Isophosphoramide mustard; 3-Hydroxylidocaine; Monoethylglycinexylidide; Glycinexylidide; 4-Hydroxy-2,6-dimethylaniline; 2-Amino-3-methylbenzoate; 3-Hydroxymonoethylglycinexylidide; Norcodeine; Codeine-6-glucuronide; Morphine-6-glucuronide; 2-Hydroxyfelbamate; p-Hydroxyfelbamate; 2-Phenyl-1,3-propanediol monocarbamate; 3-Carbamoyl-2-phenylpropionaldehyde; 3-Carbamoyl-2-phenylpropionic acid; Atropaldehyde; 4-Hydroxy-5-phenyltetrahydro-1,3-oxazin-2-one; 5-Phenyl-1,3-oxazinane-2,4-dione; 2-Hydroxycarbamazepine; 3-Hydroxycarbamazepine; 2,3-Dihydroxycarbamazepine; 2-Hydroxyiminostilbene; 2H-Dibenz[b,f]azepin-2-one; Carbamazepine-o-quinone; Citalopram N-oxide; Demethylcitalopram; Didemethylcitalopram; Citalopram propionic acid; Citalopram aldehyde; Morphine-3-glucuronide; 2-n-Propyl-4-pentenoic acid; 4-Hydroxyvalproic acid; 5-Hydroxyvalproic acid; 3-Hydroxyvalproic acid; 3-Oxovalproic acid; 2-n-Propyl-2-pentenoic acid; 2-n-Propyl-3-pentenoic acid; 2-n-Propyl-4-oxopentanoic acid; 2-Propyl-2,4-pentadienoic acid; 2-Propylsuccinic acid; 2-Propylglutaric acid; 2-Ethylidene-1,5-dimethyl-3,3-diphenylpyrrolidine; 2-Ethyl-5-methyl-3,3-diphenyl-1-pyrroline; L-alpha-Acetyl-N-normethadol; L-alpha-Acetyl-N,N-dinormethadol
